Propanoate metabolism in Mycobacterium colombiense CECT 3035
Subsystem of EMBL GEMs Mycobacterium colombiense CECT 3035, a genome-scale metabolic model of Mycobacterium colombiense CECT 3035. It holds 3 reactions and 9 genes.
The model file names no subsystems; reactions are grouped by the subsystem or pathway that their identifiers have in BiGG, VMH, KEGG or MetaCyc, so a group may be only a fragment of its pathway.

1. Acetyl-CoA synthase (propionate) (ACS2), EC 6.2.1.17
   ATP + CoA + Propionate (n-C3:0) -> AMP + Propanoyl-CoA + Diphosphate  (cytosol)
   Genes: acs [WP_007772244_1]

2. Propionyl-CoA carboxylase (PPCOAC), EC 6.4.1.3
   ATP + Bicarbonate + Propanoyl-CoA -> ADP + H+ + (S)-Methylmalonyl-CoA + Phosphate  (cytosol)
   Genes: (MCOL_RS06755 [WP_007770607_1] and MCOL_RS18235 [WP_007774087_1]) or (MCOL_RS15035 [WP_007773063_1] and MCOL_RS11215 [WP_085977827_1]) or (MCOL_RS15505 [WP_007773226_1] and WP_007776964.1) or (WP_007776964.1 and MCOL_RS24565 [WP_007776966_1]) or (MCOL_RS24565 [WP_007776966_1] and MCOL_RS18230 [WP_040631266_1])

3. (S)-Methylmalonate semialdehyde:NAD+ oxidoreductase (CoA-propanoylating) (MMTSAO), EC 1.2.1.27
   CoA + NAD+ + (S)-Methylmalonate semialdehyde -> CO2 + NADH + Propanoyl-CoA  (cytosol)

Genes: acs, MCOL_RS06755, MCOL_RS18235, MCOL_RS15035, MCOL_RS11215, MCOL_RS15505, WP_007776964.1, MCOL_RS24565, MCOL_RS18230